FGFR1b ligand binding and activation

Organism: Mus musculus
Source: Reactome R-MMU-190370; GO: fibroblast growth factor receptor signaling pathway (GO:0008543)

Inferred computationally, by protein orthology, from the curated human pathway; names of forms and residue numbers follow that pathway's proteins.

Parent pathway: FGFR1 ligand binding and activation

PMID: 16597617

Steps in order:

(1) FGFR1b binds to FGF
Reaction: HS [extracellular region] + 2 FGFR1b [plasma membrane] + 2 FGFR1b-binding FGFs [extracellular region] -> FGFR1b homodimer bound to FGF [plasma membrane]
Positive regulators: HS [extracellular region] | FGF2:TGFBR3:GIPC1 [plasma membrane]
Where:
  HS = heparan sulfate
  FGFR1b-binding FGFs = any of FGF1, FGF2(143-288) (Fgf2), FGF3, FGF10, FGF22
  FGFR1b homodimer bound to FGF = complex of HS, 2 FGFR1b-binding FGFs, FGFR1b homodimer
  FGFR1b homodimer = complex of 2 FGFR1b
  FGF2:TGFBR3:GIPC1 = complex of FGF2:TGFBR3, GIPC1
  FGF2:TGFBR3 = complex of Tgfbr3, FGF2(143-288) (Fgf2)
PMID: 24216509, 7917292, 12791257, 16709412, 16045455, 16597617, 15863029, 1556106
Followed by: step 2

(2) Autocatalytic phosphorylation of FGFR1b
Reaction: FGFR1b homodimer bound to FGF [plasma membrane] + 16 ATP [cytosol] -> 16 ADP [cytosol] + Activated FGFR1b homodimer [plasma membrane]
Catalyst: FGFR1b homodimer bound to FGF [plasma membrane], protein tyrosine kinase activity (EC 2.7.10.2)
Where:
  Activated FGFR1b homodimer = complex of HS, p-8Y-FGFR1b dimer, 2 FGFR1b-binding FGFs
  p-8Y-FGFR1b dimer = complex of 2 p-8Y-FGFR1b (Fgfr1)
  p-8Y-FGFR1b (Fgfr1): with O4'-phospho-L-tyrosine at 463, O4'-phospho-L-tyrosine at 583, O4'-phospho-L-tyrosine at 585, O4'-phospho-L-tyrosine at 653, O4'-phospho-L-tyrosine at 654, O4'-phospho-L-tyrosine at 730, O4'-phospho-L-tyrosine at 766, O4'-phospho-L-tyrosine at 776
PMID: 1656221, 8622701, 1379698, 16507368
Leads on, in another pathway, to: Activated FGFR1 binds SHC1 (in SHC-mediated cascade:FGFR1); Activated FGFR1 binds FLRT1,2,3 (in Downstream signaling of activated FGFR1); Activated FGFR1 binds FRS3 (in FRS-mediated FGFR1 signaling); Activated FGFR1 binds FRS2 (in FRS-mediated FGFR1 signaling); Activated FGFR1 binds PLCG1 (in Phospholipase C-mediated cascade: FGFR1)

Genes (8): Fgf1, Fgf10, Fgf2, Fgf22, Fgf3, Fgfr1, Gipc1, Tgfbr3